Lipopolysaccharide biosynthesis in Shimia litoralis

Class: Bacterial outer membrane biogenesis. Proteins placed by automatic annotation (unreviewed entries).

Member: 3-deoxy-8-phosphooctulonate synthase (EC 2.5.1.55). Genes: kdsA (FAP39_01030, A0A4U7N9R6)
  D-arabinose 5-phosphate + phosphoenolpyruvate + H2O = 3-deoxy-alpha-D-manno-2-octulosonate-8-phosphate + phosphate [RHEA:14053]
